N-acetylmuramate degradation in Streptomyces qaidamensis

Class: Amino-sugar metabolism. Proteins placed by automatic annotation (unreviewed entries).

Member: N-acetylmuramic acid 6-phosphate etherase (EC 4.2.1.126). Genes: murQ (A4E84_17990, A0A143C161)
  N-acetyl-D-muramate 6-phosphate + H2O = N-acetyl-D-glucosamine 6-phosphate + (R)-lactate [RHEA:26410]
